AMP biosynthesis via salvage pathway in Edaphobacter aggregans

Class: Purine metabolism. Proteins placed by automatic annotation (unreviewed entries).

Sub-pathway: AMP from ADP
Step 1 of 1: adenylate kinase (EC 2.7.4.3). Genes: adk (EDE15_3652, A0A3R9NW04)
  AMP + ATP = 2 ADP [RHEA:12973]

Sub-pathway: AMP from adenine
Step 1 of 1: adenine phosphoribosyltransferase (EC 2.4.2.7). Genes: apt (EDE15_1803, A0A3R9QA41)
  AMP + diphosphate = 5-phospho-alpha-D-ribose 1-diphosphate + adenine [RHEA:16609]
